# Citrate cycle (TCA cycle) - Lysinibacillus canaveralius 3P01SB
KEGG pathway lcan00020
Organism: Lysinibacillus canaveralius 3P01SB
The steps and any description are KEGG's general ones. This genome's genes are matched to them by orthology.
Only part of this genome's gene assignments is listed here.
Class: Metabolism > Carbohydrate metabolism

Reactions:
- Isocitrate <=> Oxalosuccinate. Isocitrate + NADP+ <=> Oxalosuccinate + NADPH + H+ (R01899, EC 1.1.1.42). Catalysed by isocitrate dehydrogenase: icd (AA0Y26_15990).
- Oxalosuccinate <=> 2-Oxoglutarate. Oxalosuccinate <=> 2-Oxoglutarate + CO2 (R00268, EC 1.1.1.42). Catalysed by isocitrate dehydrogenase: icd.
- Enzyme N6-(dihydrolipoyl)lysine <=> Enzyme N6-(lipoyl)lysine. Enzyme N6-(dihydrolipoyl)lysine + NAD+ <=> Enzyme N6-(lipoyl)lysine + NADH + H+ (R07618, EC 1.8.1.4). Catalysed by dihydrolipoyl dehydrogenase: lpdA (AA0Y26_03465).
- 2-Oxoglutarate <=> Succinyl-CoA. 2 Reduced ferredoxin + Succinyl-CoA + CO2 + 2 H+ <=> 2 Oxidized ferredoxin + 2-Oxoglutarate + CoA (R01197, EC 1.2.7.11, 1.2.7.3). Catalysed by 2-oxoglutarate/2-oxoacid ferredoxin oxidoreductase subunit beta: AA0Y26_05080.
- Succinyl-CoA <=> Succinate. ATP + Succinate + CoA <=> ADP + Orthophosphate + Succinyl-CoA (R00405, EC 6.2.1.5). Catalysed by succinyl-CoA synthetase alpha subunit: sucD (AA0Y26_04430); succinyl-CoA synthetase beta subunit: sucC (AA0Y26_04425).
- Fumarate <=> (S)-Malate. (S)-Malate <=> Fumarate + H2O (R01082, EC 4.2.1.2). Catalysed by fumarate hydratase, class II: fumC (AA0Y26_00905).
- Pyruvate <=> Acetyl-CoA. 2 Reduced ferredoxin + Acetyl-CoA + CO2 + 2 H+ <=> 2 Oxidized ferredoxin + Pyruvate + CoA (R01196, EC 1.2.7.11). Catalysed by 2-oxoglutarate/2-oxoacid ferredoxin oxidoreductase subunit beta: AA0Y26_05080.
- Pyruvate => Oxaloacetate. ATP + Pyruvate + HCO3- <=> ADP + Orthophosphate + Oxaloacetate (R00344, EC 6.4.1.1). Catalysed by pyruvate carboxylase: pyc (AA0Y26_03840).
